Pathway: Viral life cycle - HIV-1 - Sanguibacter keddieii
KEGG pathway ske03250
Organism: Sanguibacter keddieii (Prokaryotes > Bacteria > Actinomycetota > Sanguibacter)
Derived from the reference map by orthology, which does not show that the pathway is active here.
Class: Genetic Information Processing > Information processing in viruses

[Genes]
* Sked_00130: peptidyl-prolyl cis-trans isomerase (rotamase) - cyclophilin family [K03767; EC 5.2.1.8]
